Pyruvate fermentation to lactate in Pygoscelis adeliae

Class: Fermentation. Proteins placed by automatic annotation (unreviewed entries).

Sub-pathway: (S)-lactate from pyruvate
Step 1 of 1: L-lactate dehydrogenase (EC 1.1.1.27). Genes: AS28_03445 (A0A093P7S2), AS28_09022 (A0A093PA73)
  (S)-lactate + NAD(+) = pyruvate + NADH + H(+) [RHEA:23444]
